Phospholipid metabolism in Streptomyces cacaoi

Class: Lipid metabolism. Proteins placed by automatic annotation (unreviewed entries).

Member: CDP-diacylglycerol--glycerol-3-phosphate 1-phosphatidyltransferase (EC 2.7.8.5). Genes: SCA03_24900 (A0A4Y3QYA3)
  a CDP-1,2-diacyl-sn-glycerol + sn-glycerol 3-phosphate = a 1,2-diacyl-sn-glycero-3-phospho-(1'-sn-glycero-3'-phosphate) + CMP + H(+) [RHEA:12593]
Other members. Genes: SCA03_06830 (A0A4Y3QSF5)
